Glutathione biosynthesis in Pusillimonas minor

Class: Sulfur metabolism. Proteins placed by automatic annotation (unreviewed entries).

Sub-pathway: glutathione from L-cysteine and L-glutamate
Step 1 of 2: glutamate--cysteine ligase (EC 6.3.2.2). Genes: gshA (GTU67_09225, A0A842HMP3)
  L-cysteine + L-glutamate + ATP = gamma-L-glutamyl-L-cysteine + ADP + phosphate + H(+) [RHEA:13285]
Step 2 of 2: glutathione synthase (EC 6.3.2.3). Genes: gshB (GTU67_06475, A0A842HPL7)
  gamma-L-glutamyl-L-cysteine + glycine + ATP = glutathione + ADP + phosphate + H(+) [RHEA:13557]
